Pathway: Taurine and hypotaurine metabolism - Aquirhabdus parva
KEGG pathway mbah00430
Organism: Aquirhabdus parva (Prokaryotes > Bacteria > other Gammaproteobacteria > Aquirhabdus)
Derived from the reference map by orthology, which does not show that the pathway is active here.
Class: Metabolism > Metabolism of other amino acids

[Phosphate acetyltransferase-acetate kinase pathway, acetyl-CoA => acetate (module M00579, complete in this genome)]
Step 1: Acetyl-CoA <=> Acetyl phosphate. Acetyl-CoA + Orthophosphate <=> CoA + Acetyl phosphate (R00230, EC 2.3.1.8). Catalysed by phosphate acetyltransferase: HYN46_12675.
Step 2: Acetyl phosphate <=> Acetate. ATP + Acetate <=> ADP + Acetyl phosphate (R00315, EC 2.7.2.1). Catalysed by acetate kinase: HYN46_12670.

[Further reactions]
* Taurine => 5-L-Glutamyl-taurine. (5-L-Glutamyl)-peptide + Taurine <=> Peptide + 5-L-Glutamyl-taurine (R01687, EC 2.3.2.2). Catalysed by gamma-glutamyltranspeptidase / glutathione hydrolase: ggt (HYN46_08350).
* Taurine => Aminoacetaldehyde + Sulfite. Taurine + 2-Oxoglutarate + Oxygen <=> Sulfite + Aminoacetaldehyde + Succinate + CO2 (R05320, EC 1.14.11.17). Catalysed by taurine dioxygenase: HYN46_05095.

[Modules complete in this genome]
* Phosphate acetyltransferase-acetate kinase pathway, acetyl-CoA => acetate (M00579)
